Organism: Cucumis sativus L.
Source: MapMan bin assignment (PLAZA 5.0)

Genes assigned to this bin (2):
- CsaV3_1G044530
- CsaV3_1G044890

MapMan bin: RNA processing > pre-mRNA splicing > U12-type-intron-specific minor spliceosome > U11 small nuclear ribonucleoprotein particle (snRNP) > protein factor (U11-48K)
Identifier: 16.2.4.1.2
Parent bin: RNA processing > pre-mRNA splicing > U12-type-intron-specific minor spliceosome > U11 small nuclear ribonucleoprotein particle (snRNP)
